Organism: Eragrostis tef

Inferred computationally, by protein orthology, from the curated rice pathway; names of forms and residue numbers follow that pathway's proteins.

Steps:

1. Homoserine O-acetyltransferase
homoserine + Ac-CoA → O-acetyl-L-homoserine + CoA-SH
Location: cytosol
Catalysed by: homoserine O-acetyltransferase, homoserine O-acetyltransferase activity (EC 2.3.1.31)
Where:
  homoserine = L-homoserine
  Ac-CoA = acetyl-CoA(4-)
  CoA-SH = coenzyme A(4-)
  homoserine O-acetyltransferase = any of Homologues of hydrolase (LOC_OS02G47780.1), Homologues of hydrolase (LOC_OS01G44960.1)
  Homologues of hydrolase (LOC_OS02G47780.1) = any of Et_1A_008226, Et_1B_013048
  Homologues of hydrolase (LOC_OS01G44960.1) = any of Et_3B_028888, Et_3A_026802

Genes (4): Et_1A_008226, Et_1B_013048, Et_3A_026802, Et_3B_028888

Pathway: Homocysteine biosynthesis
Plant Reactome R-ETE-1119450; GO: obsolete homocysteine biosynthetic process (GO:0071268)

Parent pathway: Amino acid biosynthesis